Phospholipid metabolism in Microbacterium kyungheense

Class: Lipid metabolism. Proteins placed by automatic annotation (unreviewed entries).

Other members. Genes: FB391_1062 (A0A543FLT4)
